L-histidine degradation into L-glutamate in Petrotoga sibirica

Class: Amino-acid degradation. Proteins placed by automatic annotation (unreviewed entries).

Sub-pathway: N-formimidoyl-L-glutamate from L-histidine
Step 1 of 3: histidine ammonia-lyase (EC 4.3.1.3). Genes: hutH (C8D74_1266, A0A4R8EEY8)
  L-histidine = trans-urocanate + NH4(+) [RHEA:21232]
Step 2 of 3: urocanate hydratase (EC 4.2.1.49). Genes: C8D74_1267 (A0A4R8EJ39)
  4-imidazolone-5-propanoate = trans-urocanate + H2O [RHEA:13101]
Step 3 of 3: imidazolonepropionase (EC 3.5.2.7). Genes: hutI (C8D74_1269, A0A4R8EEU8)
  4-imidazolone-5-propanoate + H2O = N-formimidoyl-L-glutamate [RHEA:23660]

Not placed at a step:
Other members. Genes: C8D74_1268 (A0A4R8EHP0)
